DUMP biosynthesis in Agrobacterium tumefaciens

Class: Pyrimidine metabolism. Proteins placed by automatic annotation (unreviewed entries).

Sub-pathway: dUMP from dCTP (dUTP route)
Step 2 of 2: dUTP diphosphatase (EC 3.6.1.23). Genes: dut (RU07_04420, A0A0D0KXS7)
  dUTP + H2O = dUMP + diphosphate + H(+) [RHEA:10248]
